Organism: Fragaria vesca
Source: MapMan bin assignment (PLAZA 5.0)

Genes assigned to this bin (1):
- FvH4_7g02100

MapMan bin: Photosynthesis > photophosphorylation > cytochrome b6/f complex > assembly > assembly factor (HCF153)
Identifier: 1.1.2.9.3
Parent bin: Photosynthesis > photophosphorylation > cytochrome b6/f complex > assembly
